L-threonine degradation via oxydo-reductase pathway in Gelidibacter maritimus

Class: Amino-acid degradation. Proteins placed by automatic annotation (unreviewed entries).

Sub-pathway: glycine from L-threonine
Step 2 of 2: glycine C-acetyltransferase (EC 2.3.1.29). Genes: kbl (H3Z82_03670, A0A7W2M329)
  glycine + acetyl-CoA = (2S)-2-amino-3-oxobutanoate + CoA [RHEA:20736]
